Purine nucleoside salvage in Ahrensia marina

Class: Purine metabolism. Proteins placed by automatic annotation (unreviewed entries).

Other members. Genes: SU32_04535 (A0A0N0E8B2)
